Organism: Congregibacter litoralis KT71. Proteins placed by automatic annotation (unreviewed entries).

Sub-pathway: UDP-alpha-D-glucuronate from UDP-alpha-D-glucose
Step 1 of 1: UDP-glucose 6-dehydrogenase (EC 1.1.1.22). Genes: KT71_18347 (A4ADJ3)
  UDP-alpha-D-glucose + 2 NAD(+) + H2O = UDP-alpha-D-glucuronate + 2 NADH + 3 H(+) [RHEA:23596]

Pathway: UDP-alpha-D-glucuronate biosynthesis (nucleotide-sugar biosynthesis) in Congregibacter litoralis KT71.
